Multi-process regulation > Programmed Cell Death (PCD) system > vacuole-mediated cell death > cysteine protease (XCP)
Salvia bowleyana, MapMan bin assignment (PLAZA 5.0)

Identifier: 27.2.4.4
Parent bin: Multi-process regulation > Programmed Cell Death (PCD) system > vacuole-mediated cell death

Genes assigned to this bin (2):
- SalBow7G0075
- SalBow6G1660
